A KEGG organism pathway
Organism: Ursus arctos (brown bear) (Eukaryotes > Animals > Mammals > Carnivora)
Genes are placed on KEGG's reference pathway by orthology. The organism may not use every step.

[Interactions and regulation (reference wiring, genes placed by orthology)]
  CSNK1E phosphorylates PER2.
  PER2 activates the complex of CSNK1E + PER2.
  The complex of CSNK1E + PER2 changes state to the complex of CSNK1E + PER2.
  The complex of CSNK1E + PER2 changes state to the complex of CSNK1E + PER2.
  The complex of CSNK1E + PER2 inhibits the complex of BMAL1 + CLOCK.
  The complex of BMAL1 + CLOCK induces expression of PER2 and HLF.
  HLF induces expression of CLOCK and BMAL1.
  The complex of LSM12 + ATXN2/ATXN2L indirectly activates PER2.

[Genes]
  CLOCK (113262508): circadian locomoter output cycles protein kaput isoform X1 [K02223; EC 2.3.1.48]
  BMAL1 (113246271): basic helix-loop-helix ARNT-like protein 1 isoform X7 [K02296]
  PER2 (113249994): period circadian protein 2 [K02633]
  GSK3B (113251972): glycogen synthase kinase-3 beta isoform X1 [K03083; EC 2.7.11.26]
  CSNK1E (113241780): casein kinase I isoform X1 [K08960; EC 2.7.11.1]
  HLF (113265652): hepatic leukemia factor isoform X1 [K09057]
  ATXN2 (113266967): ataxin-2 isoform X1 [K23625]
  ATXN2L (113267629): ataxin-2-like protein isoform X1 [K23625]
  LSM12 (113265367): protein LSM12 [K23643]

Name of this pathway: Circadian rhythm - fly - Ursus arctos (brown bear)
KEGG pathway uah04711
Class: Organismal Systems > Environmental adaptation
